Path2Models BMID000000141934: Isoquinoline alkaloid biosynthesis
Organism: Candida tropicalis (strain ATCC MYA-3404 / T1)
3 reactions and 8 genes.
The model assigns no subsystems; reactions are grouped by the KEGG pathway of their KEGG reaction, so a group may be only a fragment of its pathway. Arrows are two-way because the pipeline did not curate directions.

- 2-oxoglutarate + L-tyrosine zwitterion <-> 3-(4-hydroxyphenyl)pyruvate + L-glutamate in the intracellular. L-tyrosine:2-oxoglutarate aminotransferase (EC 2.6.1.1, 2.6.1.5, 2.6.1.57, 2.6.1.9), encoded by ARO8 [CTRG_01079] or AAT22 [CTRG_00179] or AAT1 [CTRG_01484] or AAT21 [CTRG_02668] or HIS5 [CTRG_00103] or ARO9 [CTRG_03861].
- H(+) + H2O + dioxygen + L-tyrosine zwitterion <-> H(+) + NH4(+) + 3-(4-hydroxyphenyl)pyruvate + hydrogen peroxide in the intracellular. L-Tyrosine:oxygen oxidoreductase (deaminating) (EC 1.4.3.2), encoded by HIS5 [CTRG_00103] or AAT22 [CTRG_00179] or ARO8 [CTRG_01079] or AAT1 [CTRG_01484] or AAT21 [CTRG_02668] or ARO9 [CTRG_03861].
- H2O + dopamine + dioxygen <-> 3,4-dihydroxyphenylacetaldehyde + NH4(+) + hydrogen peroxide in the intracellular. 4-(2-Aminoethyl)-1,2-benzenediol:oxygen oxidoreductase(deaminating)(flavin-containing) (EC 1.4.3.21, 1.4.3.4, 1.4.3.6, 1.4.9.2), encoded by AMO1 [CTRG_01313] or AMO2 [CTRG_01793].